Regulon: Tp6g26790 targets (part 1 of 2)
Species: Thellungiella parvula
Database: PlantRegMap
Method: promoter scan with the factor's binding motif, no further support

Genes with the motif in their promoter (4543):
Tp1g00030, Tp1g00110, Tp1g00140, Tp1g00160, Tp1g00330, Tp1g00340, Tp1g00350, Tp1g00380, Tp1g00390, Tp1g00460, Tp1g00510, Tp1g00530, Tp1g00570, Tp1g00590, Tp1g00600, Tp1g00630, Tp1g00670, Tp1g00690, Tp1g00700, Tp1g00710, Tp1g00740, Tp1g00810, Tp1g01000, Tp1g01060, Tp1g01090,
Tp1g01140, Tp1g01250, Tp1g01300, Tp1g01360, Tp1g01380, Tp1g01500, Tp1g01540, Tp1g01550, Tp1g01580, Tp1g01610, Tp1g01640, Tp1g01720, Tp1g01730, Tp1g01760, Tp1g01840, Tp1g01870, Tp1g01880, Tp1g01910, Tp1g01980, Tp1g02000, Tp1g02060, Tp1g02080, Tp1g02120, Tp1g02180, Tp1g02200,
Tp1g02210, Tp1g02260, Tp1g02270, Tp1g02290, Tp1g02320, Tp1g02330, Tp1g02360, Tp1g02400, Tp1g02430, Tp1g02440, Tp1g02500, Tp1g02520, Tp1g02560, Tp1g02570, Tp1g02630, Tp1g02640, Tp1g02690, Tp1g02700, Tp1g02800, Tp1g02810, Tp1g02880, Tp1g02920, Tp1g02950, Tp1g02990, Tp1g03010,
Tp1g03090, Tp1g03100, Tp1g03250, Tp1g03260, Tp1g03290, Tp1g03350, Tp1g03380, Tp1g03390, Tp1g03430, Tp1g03450, Tp1g03490, Tp1g03530, Tp1g03560, Tp1g03590, Tp1g03620, Tp1g03630, Tp1g03700, Tp1g03740, Tp1g03750, Tp1g03860, Tp1g03880, Tp1g03950, Tp1g03960, Tp1g03980, Tp1g04010,
Tp1g04020, Tp1g04090, Tp1g04120, Tp1g04140, Tp1g04240, Tp1g04350, Tp1g04380, Tp1g04390, Tp1g04440, Tp1g04470, Tp1g04540, Tp1g04550, Tp1g04580, Tp1g04690, Tp1g04700, Tp1g04770, Tp1g04840, Tp1g04870, Tp1g04910, Tp1g04990, Tp1g05010, Tp1g05020, Tp1g05050, Tp1g05110, Tp1g05160,
Tp1g05310, Tp1g05420, Tp1g05460, Tp1g05550, Tp1g05590, Tp1g05950, Tp1g05960, Tp1g05980, Tp1g05990, Tp1g06130, Tp1g06160, Tp1g06300, Tp1g06320, Tp1g06550, Tp1g06650, Tp1g06700, Tp1g06900, Tp1g06930, Tp1g06980, Tp1g06990, Tp1g07000, Tp1g07090, Tp1g07100, Tp1g07180, Tp1g07190,
Tp1g07240, Tp1g07340, Tp1g07360, Tp1g07380, Tp1g07480, Tp1g07540, Tp1g07660, Tp1g07840, Tp1g07880, Tp1g07900, Tp1g07930, Tp1g07990, Tp1g08110, Tp1g08130, Tp1g08140, Tp1g08160, Tp1g08180, Tp1g08190, Tp1g08240, Tp1g08270, Tp1g08290, Tp1g08370, Tp1g08400, Tp1g08460, Tp1g08480,
Tp1g08630, Tp1g08640, Tp1g08650, Tp1g08660, Tp1g08670, Tp1g08680, Tp1g08690, Tp1g08700, Tp1g08710, Tp1g08720, Tp1g08730, Tp1g08880, Tp1g08980, Tp1g09040, Tp1g09060, Tp1g09070, Tp1g09100, Tp1g09130, Tp1g09140, Tp1g09190, Tp1g09220, Tp1g09240, Tp1g09310, Tp1g09340, Tp1g09370,
Tp1g09400, Tp1g09410, Tp1g09420, Tp1g09430, Tp1g09460, Tp1g09480, Tp1g09540, Tp1g09580, Tp1g09590, Tp1g09640, Tp1g09830, Tp1g09850, Tp1g09890, Tp1g09930, Tp1g09960, Tp1g09970, Tp1g10060, Tp1g10090, Tp1g10160, Tp1g10200, Tp1g10270, Tp1g10280, Tp1g10290, Tp1g10330, Tp1g10480,
Tp1g10490, Tp1g10500, Tp1g10550, Tp1g10630, Tp1g10640, Tp1g10720, Tp1g10830, Tp1g10840, Tp1g10850, Tp1g10950, Tp1g10990, Tp1g11000, Tp1g11020, Tp1g11070, Tp1g11160, Tp1g11290, Tp1g11340, Tp1g11380, Tp1g11410, Tp1g11440, Tp1g11450, Tp1g11500, Tp1g11580, Tp1g11640, Tp1g11720,
Tp1g11790, Tp1g11830, Tp1g11840, Tp1g11850, Tp1g11880, Tp1g11930, Tp1g11950, Tp1g12040, Tp1g12190, Tp1g12210, Tp1g12220, Tp1g12320, Tp1g12330, Tp1g12340, Tp1g12400, Tp1g12600, Tp1g12610, Tp1g12640, Tp1g12650, Tp1g12670, Tp1g12720, Tp1g12750, Tp1g12780, Tp1g12870, Tp1g12890,
Tp1g12920, Tp1g12950, Tp1g12990, Tp1g13020, Tp1g13120, Tp1g13150, Tp1g13160, Tp1g13170, Tp1g13180, Tp1g13200, Tp1g13250, Tp1g13270, Tp1g13290, Tp1g13300, Tp1g13320, Tp1g13370, Tp1g13450, Tp1g13520, Tp1g13700, Tp1g13750, Tp1g13770, Tp1g13790, Tp1g13830, Tp1g13850, Tp1g13880,
Tp1g14020, Tp1g14040, Tp1g14100, Tp1g14130, Tp1g14160, Tp1g14220, Tp1g14250, Tp1g14280, Tp1g14290, Tp1g14330, Tp1g14370, Tp1g14490, Tp1g14500, Tp1g14560, Tp1g14580, Tp1g14650, Tp1g14750, Tp1g14790, Tp1g14860, Tp1g14900, Tp1g14940, Tp1g14950, Tp1g14980, Tp1g15100, Tp1g15170,
Tp1g15200, Tp1g15250, Tp1g15350, Tp1g15360, Tp1g15370, Tp1g15470, Tp1g15500, Tp1g15520, Tp1g15570, Tp1g15610, Tp1g15620, Tp1g15630, Tp1g15640, Tp1g15720, Tp1g15770, Tp1g15800, Tp1g15860, Tp1g15890, Tp1g15910, Tp1g16010, Tp1g16030, Tp1g16040, Tp1g16110, Tp1g16150, Tp1g16190,
Tp1g16300, Tp1g16390, Tp1g16440, Tp1g16500, Tp1g16590, Tp1g16610, Tp1g16650, Tp1g16660, Tp1g16700, Tp1g16760, Tp1g16820, Tp1g16890, Tp1g16960, Tp1g16970, Tp1g17000, Tp1g17020, Tp1g17040, Tp1g17150, Tp1g17170, Tp1g17300, Tp1g17310, Tp1g17350, Tp1g17360, Tp1g17420, Tp1g17440,
Tp1g17470, Tp1g17490, Tp1g17500, Tp1g17570, Tp1g17670, Tp1g17680, Tp1g17700, Tp1g17760, Tp1g17770, Tp1g17820, Tp1g17830, Tp1g17920, Tp1g17940, Tp1g17960, Tp1g17990, Tp1g18010, Tp1g18020, Tp1g18110, Tp1g18170, Tp1g18300, Tp1g18370, Tp1g18380, Tp1g18460, Tp1g18470, Tp1g18500,
Tp1g18540, Tp1g18580, Tp1g18610, Tp1g18640, Tp1g18660, Tp1g18680, Tp1g18760, Tp1g18770, Tp1g18810, Tp1g18940, Tp1g18960, Tp1g19000, Tp1g19020, Tp1g19120, Tp1g19200, Tp1g19230, Tp1g19320, Tp1g19350, Tp1g19410, Tp1g19420, Tp1g19460, Tp1g19500, Tp1g19580, Tp1g19660, Tp1g19670,
Tp1g19700, Tp1g19790, Tp1g19800, Tp1g19820, Tp1g19900, Tp1g19960, Tp1g20150, Tp1g20260, Tp1g20330, Tp1g20340, Tp1g20350, Tp1g20370, Tp1g20390, Tp1g20410, Tp1g20450, Tp1g20480, Tp1g20510, Tp1g20520, Tp1g20610, Tp1g20630, Tp1g20650, Tp1g20720, Tp1g20780, Tp1g20820, Tp1g20840,
Tp1g20910, Tp1g20940, Tp1g20990, Tp1g21140, Tp1g21170, Tp1g21180, Tp1g21230, Tp1g21240, Tp1g21250, Tp1g21400, Tp1g21620, Tp1g21640, Tp1g21720, Tp1g21790, Tp1g21840, Tp1g21920, Tp1g21940, Tp1g21950, Tp1g22020, Tp1g22080, Tp1g22150, Tp1g22170, Tp1g22240, Tp1g22270, Tp1g22480,
Tp1g22570, Tp1g22600, Tp1g22610, Tp1g22630, Tp1g22640, Tp1g22660, Tp1g22680, Tp1g22720, Tp1g22760, Tp1g22850, Tp1g22880, Tp1g23040, Tp1g23090, Tp1g23120, Tp1g23160, Tp1g23280, Tp1g23440, Tp1g23510, Tp1g23550, Tp1g23580, Tp1g23640, Tp1g23680, Tp1g23700, Tp1g23780, Tp1g23830,
Tp1g23840, Tp1g23910, Tp1g23980, Tp1g24010, Tp1g24080, Tp1g24140, Tp1g24160, Tp1g24170, Tp1g24250, Tp1g24300, Tp1g24320, Tp1g24410, Tp1g24540, Tp1g24550, Tp1g24590, Tp1g24640, Tp1g24650, Tp1g24690, Tp1g24700, Tp1g24710, Tp1g24760, Tp1g24870, Tp1g24910, Tp1g24990, Tp1g25060,
Tp1g25100, Tp1g25140, Tp1g25320, Tp1g25330, Tp1g25400, Tp1g25410, Tp1g25460, Tp1g25490, Tp1g25560, Tp1g25640, Tp1g25710, Tp1g25820, Tp1g26160, Tp1g26200, Tp1g26230, Tp1g26250, Tp1g26260, Tp1g26280, Tp1g26310, Tp1g26320, Tp1g26370, Tp1g26420, Tp1g26520, Tp1g26530, Tp1g26640,
Tp1g26650, Tp1g26690, Tp1g26800, Tp1g26830, Tp1g26890, Tp1g26910, Tp1g26980, Tp1g26990, Tp1g27100, Tp1g27120, Tp1g27150, Tp1g27180, Tp1g27200, Tp1g27340, Tp1g27440, Tp1g27450, Tp1g27460, Tp1g27620, Tp1g27650, Tp1g27670, Tp1g27710, Tp1g27770, Tp1g27800, Tp1g27820, Tp1g27830,
Tp1g27860, Tp1g27890, Tp1g27900, Tp1g28010, Tp1g28020, Tp1g28050, Tp1g28070, Tp1g28150, Tp1g28170, Tp1g28240, Tp1g28260, Tp1g28350, Tp1g28400, Tp1g28410, Tp1g28430, Tp1g28450, Tp1g28530, Tp1g28560, Tp1g28570, Tp1g28640, Tp1g28650, Tp1g28660, Tp1g28680, Tp1g28700, Tp1g28740,
Tp1g28750, Tp1g29010, Tp1g29110, Tp1g29170, Tp1g29250, Tp1g29280, Tp1g29330, Tp1g29360, Tp1g29410, Tp1g29420, Tp1g29440, Tp1g29470, Tp1g29480, Tp1g29550, Tp1g29720, Tp1g29740, Tp1g29750, Tp1g29800, Tp1g29830, Tp1g29890, Tp1g29900, Tp1g29930, Tp1g30100, Tp1g30180, Tp1g30220,
Tp1g30260, Tp1g30390, Tp1g30590, Tp1g31140, Tp1g31190, Tp1g31270, Tp1g31440, Tp1g31540, Tp1g32010, Tp1g32110, Tp1g32320, Tp1g32340, Tp1g32390, Tp1g32430, Tp1g32440, Tp1g32510, Tp1g32600, Tp1g32670, Tp1g32730, Tp1g32960, Tp1g33390, Tp1g33460, Tp1g33540, Tp1g33630, Tp1g33650,
Tp1g33790, Tp1g33870, Tp1g33890, Tp1g34020, Tp1g34120, Tp1g34140, Tp1g34160, Tp1g34200, Tp1g34270, Tp1g34340, Tp1g34360, Tp1g34400, Tp1g34420, Tp1g34440, Tp1g34460, Tp1g34530, Tp1g34540, Tp1g34560, Tp1g34610, Tp1g34670, Tp1g34700, Tp1g34840, Tp1g34900, Tp1g35020, Tp1g35060,
Tp1g35100, Tp1g35150, Tp1g35180, Tp1g35210, Tp1g35240, Tp1g35310, Tp1g35330, Tp1g35410, Tp1g35430, Tp1g35450, Tp1g35480, Tp1g35490, Tp1g35500, Tp1g35550, Tp1g35580, Tp1g35690, Tp1g35720, Tp1g35830, Tp1g35840, Tp1g35870, Tp1g36040, Tp1g36070, Tp1g36120, Tp1g36180, Tp1g36190,
Tp1g36200, Tp1g36240, Tp1g36310, Tp1g36320, Tp1g36370, Tp1g36380, Tp1g36410, Tp1g36440, Tp1g36530, Tp1g36600, Tp1g36610, Tp1g36630, Tp1g36750, Tp1g36760, Tp1g36810, Tp1g36820, Tp1g36990, Tp1g37060, Tp1g37130, Tp1g37160, Tp1g37180, Tp1g37200, Tp1g37240, Tp1g37340, Tp1g37520,
Tp1g37540, Tp1g37550, Tp1g37630, Tp1g37680, Tp1g37690, Tp1g37790, Tp1g37860, Tp1g37980, Tp1g38000, Tp1g38030, Tp1g38100, Tp1g38160, Tp1g38230, Tp1g38250, Tp1g38320, Tp1g38370, Tp1g38390, Tp1g38400, Tp1g38410, Tp1g38440, Tp1g38470, Tp1g38520, Tp1g38530, Tp1g38590, Tp1g38640,
Tp1g38700, Tp1g38720, Tp1g38810, Tp1g38820, Tp1g38830, Tp1g38840, Tp1g38920, Tp1g38950, Tp1g39050, Tp1g39150, Tp1g39160, Tp1g39300, Tp1g39310, Tp1g39330, Tp1g39340, Tp1g39460, Tp1g39480, Tp1g39540, Tp1g39690, Tp1g39720, Tp1g39770, Tp1g39810, Tp1g39860, Tp1g39890, Tp1g39900,
Tp1g39920, Tp1g39930, Tp1g40070, Tp1g40180, Tp1g40220, Tp1g40350, Tp1g40380, Tp1g40400, Tp1g40440, Tp1g40460, Tp1g40580, Tp1g40640, Tp1g40650, Tp1g40660, Tp1g40770, Tp1g40790, Tp1g40800, Tp1g40810, Tp1g40860, Tp1g40890, Tp1g40960, Tp1g40980, Tp1g41000, Tp1g41050, Tp1g41060,
Tp1g41090, Tp1g41130, Tp1g41290, Tp1g41340, Tp1g41380, Tp1g41460, Tp1g41470, Tp1g41480, Tp1g41520, Tp1g41540, Tp1g41570, Tp1g41620, Tp1g41660, Tp1g41690, Tp1g41700, Tp1g41730, Tp1g41820, Tp1g41830, Tp1g41890, Tp1g41930, Tp2g00010, Tp2g00110, Tp2g00120, Tp2g00210, Tp2g00300,
Tp2g00340, Tp2g00410, Tp2g00510, Tp2g00530, Tp2g00580, Tp2g00620, Tp2g00660, Tp2g00690, Tp2g00770, Tp2g00790, Tp2g00830, Tp2g00890, Tp2g00930, Tp2g01030, Tp2g01140, Tp2g01150, Tp2g01220, Tp2g01270, Tp2g01320, Tp2g01390, Tp2g01430, Tp2g01460, Tp2g01470, Tp2g01480, Tp2g01510,
Tp2g01590, Tp2g01640, Tp2g01790, Tp2g01820, Tp2g01930, Tp2g01960, Tp2g02000, Tp2g02020, Tp2g02050, Tp2g02130, Tp2g02170, Tp2g02240, Tp2g02300, Tp2g02390, Tp2g02640, Tp2g02690, Tp2g02850, Tp2g02860, Tp2g02920, Tp2g03160, Tp2g03230, Tp2g03260, Tp2g03270, Tp2g03350, Tp2g03400,
Tp2g03430, Tp2g03520, Tp2g03540, Tp2g03610, Tp2g03670, Tp2g03740, Tp2g03780, Tp2g04020, Tp2g04030, Tp2g04040, Tp2g04050, Tp2g04130, Tp2g04320, Tp2g04490, Tp2g04500, Tp2g04530, Tp2g04570, Tp2g04580, Tp2g04610, Tp2g04670, Tp2g04680, Tp2g04710, Tp2g04790, Tp2g04810, Tp2g04820,
Tp2g04860, Tp2g04900, Tp2g04920, Tp2g05110, Tp2g05150, Tp2g05330, Tp2g05420, Tp2g05470, Tp2g05490, Tp2g05550, Tp2g05600, Tp2g05630, Tp2g05670, Tp2g05690, Tp2g05830, Tp2g05840, Tp2g05910, Tp2g06150, Tp2g06210, Tp2g06270, Tp2g06360, Tp2g06370, Tp2g06390, Tp2g06560, Tp2g06610,
Tp2g06650, Tp2g06670, Tp2g06720, Tp2g06950, Tp2g07010, Tp2g07130, Tp2g07170, Tp2g07220, Tp2g07230, Tp2g07360, Tp2g07450, Tp2g07500, Tp2g07540, Tp2g07550, Tp2g07620, Tp2g07720, Tp2g07790, Tp2g07870, Tp2g07890, Tp2g07930, Tp2g07970, Tp2g07980, Tp2g08030, Tp2g08060, Tp2g08100,
Tp2g08130, Tp2g08380, Tp2g08410, Tp2g08500, Tp2g08530, Tp2g08560, Tp2g08590, Tp2g08610, Tp2g08620, Tp2g08630, Tp2g08660, Tp2g08680, Tp2g08740, Tp2g08760, Tp2g08830, Tp2g08870, Tp2g08900, Tp2g08920, Tp2g08940, Tp2g08980, Tp2g09000, Tp2g09110, Tp2g09140, Tp2g09220, Tp2g09280,
Tp2g09310, Tp2g09360, Tp2g09390, Tp2g09410, Tp2g09450, Tp2g09460, Tp2g09510, Tp2g09530, Tp2g09560, Tp2g09580, Tp2g09620, Tp2g09640, Tp2g09800, Tp2g09880, Tp2g09920, Tp2g09980, Tp2g10060, Tp2g10230, Tp2g10460, Tp2g10470, Tp2g10480, Tp2g10500, Tp2g10510, Tp2g10560, Tp2g10570,
Tp2g10620, Tp2g10720, Tp2g10750, Tp2g10820, Tp2g10890, Tp2g10900, Tp2g11010, Tp2g11040, Tp2g11140, Tp2g11200, Tp2g11240, Tp2g11260, Tp2g11340, Tp2g11360, Tp2g11500, Tp2g11510, Tp2g11550, Tp2g11810, Tp2g11850, Tp2g11870, Tp2g11890, Tp2g11900, Tp2g11980, Tp2g12050, Tp2g12090,
Tp2g12110, Tp2g12170, Tp2g12200, Tp2g12250, Tp2g12260, Tp2g12290, Tp2g12390, Tp2g12400, Tp2g12450, Tp2g12500, Tp2g12650, Tp2g12660, Tp2g12730, Tp2g12880, Tp2g12930, Tp2g13040, Tp2g13050, Tp2g13170, Tp2g13180, Tp2g13220, Tp2g13230, Tp2g13270, Tp2g13320, Tp2g13340, Tp2g13400,
Tp2g13410, Tp2g13470, Tp2g13500, Tp2g13520, Tp2g13530, Tp2g13580, Tp2g13590, Tp2g13620, Tp2g13790, Tp2g13820, Tp2g13840, Tp2g13850, Tp2g13880, Tp2g13890, Tp2g13900, Tp2g13920, Tp2g14030, Tp2g14080, Tp2g14090, Tp2g14170, Tp2g14240, Tp2g14270, Tp2g14390, Tp2g14500, Tp2g14620,
Tp2g14630, Tp2g14710, Tp2g14800, Tp2g14920, Tp2g14950, Tp2g14990, Tp2g15040, Tp2g15070, Tp2g15090, Tp2g15100, Tp2g15200, Tp2g15210, Tp2g15220, Tp2g15230, Tp2g15240, Tp2g15270, Tp2g15300, Tp2g15320, Tp2g15400, Tp2g15510, Tp2g15520, Tp2g15590, Tp2g15620, Tp2g15670, Tp2g15680,
Tp2g15700, Tp2g15790, Tp2g15820, Tp2g15890, Tp2g15920, Tp2g15950, Tp2g15960, Tp2g16020, Tp2g16030, Tp2g16060, Tp2g16090, Tp2g16140, Tp2g16220, Tp2g16300, Tp2g16340, Tp2g16350, Tp2g16370, Tp2g16420, Tp2g16450, Tp2g16590, Tp2g16690, Tp2g16770, Tp2g16800, Tp2g16840, Tp2g16860,
Tp2g16980, Tp2g17020, Tp2g17120, Tp2g17200, Tp2g17390, Tp2g17410, Tp2g17440, Tp2g17450, Tp2g17480, Tp2g17520, Tp2g17560, Tp2g17610, Tp2g17660, Tp2g17720, Tp2g17730, Tp2g17740, Tp2g17760, Tp2g17810, Tp2g17940, Tp2g17990, Tp2g18150, Tp2g18170, Tp2g18240, Tp2g18300, Tp2g18320,
Tp2g18340, Tp2g18480, Tp2g18520, Tp2g18580, Tp2g18590, Tp2g18600, Tp2g18610, Tp2g18670, Tp2g18720, Tp2g18730, Tp2g18740, Tp2g18870, Tp2g18940, Tp2g18950, Tp2g18980, Tp2g19010, Tp2g19070, Tp2g19080, Tp2g19130, Tp2g19180, Tp2g19210, Tp2g19250, Tp2g19290, Tp2g19360, Tp2g19380,
Tp2g19390, Tp2g19590, Tp2g19600, Tp2g19650, Tp2g19670, Tp2g19680, Tp2g19720, Tp2g19780, Tp2g19860, Tp2g19940, Tp2g19990, Tp2g20030, Tp2g20040, Tp2g20070, Tp2g20100, Tp2g20210, Tp2g20250, Tp2g20310, Tp2g20350, Tp2g20380, Tp2g20410, Tp2g20600, Tp2g20650, Tp2g20690, Tp2g20740,
Tp2g20750, Tp2g20810, Tp2g20820, Tp2g20880, Tp2g20920, Tp2g21060, Tp2g21070, Tp2g21090, Tp2g21150, Tp2g21170, Tp2g21260, Tp2g21280, Tp2g21310, Tp2g21350, Tp2g21400, Tp2g21450, Tp2g21540, Tp2g21680, Tp2g21690, Tp2g21730, Tp2g21770, Tp2g21810, Tp2g21870, Tp2g21920, Tp2g21940,
Tp2g22060, Tp2g22070, Tp2g22110, Tp2g22180, Tp2g22190, Tp2g22420, Tp2g22430, Tp2g22600, Tp2g22640, Tp2g22710, Tp2g22740, Tp2g22750, Tp2g22800, Tp2g22890, Tp2g22900, Tp2g22980, Tp2g22990, Tp2g23000, Tp2g23120, Tp2g23130, Tp2g23230, Tp2g23260, Tp2g23370, Tp2g23380, Tp2g23390,
Tp2g23400, Tp2g23430, Tp2g23440, Tp2g23470, Tp2g23560, Tp2g23580, Tp2g23630, Tp2g23710, Tp2g23750, Tp2g23770, Tp2g23860, Tp2g23890, Tp2g23900, Tp2g23910, Tp2g23940, Tp2g23970, Tp2g23980, Tp2g24000, Tp2g24010, Tp2g24030, Tp2g24040, Tp2g24180, Tp2g24200, Tp2g24220, Tp2g24230,
Tp2g24240, Tp2g24250, Tp2g24290, Tp2g24350, Tp2g24400, Tp2g24470, Tp2g24590, Tp2g24630, Tp2g24650, Tp2g24710, Tp2g24760, Tp2g24770, Tp2g25020, Tp2g25100, Tp2g25130, Tp2g25160, Tp2g25240, Tp2g25260, Tp2g25280, Tp2g25340, Tp2g25350, Tp2g25590, Tp2g25610, Tp2g25650, Tp2g25680,
Tp2g25760, Tp2g25810, Tp2g25820, Tp2g25830, Tp2g25850, Tp2g25860, Tp2g25870, Tp2g25890, Tp2g25910, Tp2g25970, Tp2g25980, Tp2g26020, Tp2g26040, Tp2g26050, Tp2g26060, Tp2g26100, Tp2g26260, Tp2g26390, Tp2g26400, Tp2g26430, Tp2g26500, Tp2g26540, Tp2g26570, Tp2g26590, Tp2g26610,
Tp2g26670, Tp2g26760, Tp2g26850, Tp2g26880, Tp2g26920, Tp2g26930, Tp2g26940, Tp2g26950, Tp2g27020, Tp2g27050, Tp2g27060, Tp2g27070, Tp2g27150, Tp2g27250, Tp2g27290, Tp2g27350, Tp2g27360, Tp2g27410, Tp2g27420, Tp2g27460, Tp2g27550, Tp2g27580, Tp2g27610, Tp2g27870, Tp2g27920,
Tp2g27970, Tp2g28050, Tp2g28080, Tp2g28090, Tp2g28130, Tp2g28170, Tp2g28280, Tp2g28290, Tp2g28380, Tp2g28400, Tp2g28420, Tp2g28460, Tp2g28510, Tp2g28520, Tp2g28530, Tp2g28610, Tp2g28630, Tp2g28760, Tp2g28810, Tp2g28870, Tp2g28880, Tp2g28930, Tp2g29030, Tp2g29040, Tp2g29090,
Tp2g29110, Tp2g29180, Tp2g29190, Tp2g29210, Tp2g29320, Tp2g29380, Tp2g29390, Tp2g29410, Tp2g29430, Tp2g29440, Tp2g29470, Tp2g29490, Tp2g29500, Tp2g29560, Tp2g29640, Tp2g29690, Tp2g29700, Tp2g29750, Tp2g29760, Tp2g29780, Tp2g29810, Tp2g29830, Tp2g29900, Tp2g29950, Tp2g29970,
Tp2g29980, Tp2g30000, Tp2g30030, Tp2g30050, Tp2g30060, Tp2g30180, Tp2g30200, Tp2g30280, Tp2g30310, Tp2g30330, Tp2g30380, Tp2g30470, Tp2g30480, Tp2g30590, Tp2g30600, Tp2g30610, Tp2g30620, Tp2g30630, Tp2g30640, Tp2g30700, Tp3g00010, Tp3g00210, Tp3g00240, Tp3g00260, Tp3g00300,
Tp3g00330, Tp3g00360, Tp3g00400, Tp3g00410, Tp3g00500, Tp3g00590, Tp3g00620, Tp3g00630, Tp3g00690, Tp3g00720, Tp3g00740, Tp3g00780, Tp3g00820, Tp3g00880, Tp3g00890, Tp3g00900, Tp3g00930, Tp3g00960, Tp3g01050, Tp3g01070, Tp3g01180, Tp3g01270, Tp3g01300, Tp3g01340, Tp3g01450,
Tp3g01520, Tp3g01560, Tp3g01580, Tp3g01590, Tp3g01640, Tp3g01720, Tp3g01740, Tp3g01780, Tp3g01800, Tp3g01910, Tp3g01920, Tp3g01930, Tp3g01980, Tp3g01990, Tp3g02100, Tp3g02110, Tp3g02120, Tp3g02190, Tp3g02230, Tp3g02280, Tp3g02390, Tp3g02420, Tp3g02510, Tp3g02610, Tp3g02620,
Tp3g02790, Tp3g02820, Tp3g02830, Tp3g02890, Tp3g02910, Tp3g02950, Tp3g03030, Tp3g03040, Tp3g03210, Tp3g03280, Tp3g03290, Tp3g03320, Tp3g03380, Tp3g03400, Tp3g03430, Tp3g03440, Tp3g03470, Tp3g03530, Tp3g03620, Tp3g03690, Tp3g03720, Tp3g03820, Tp3g03860, Tp3g03890, Tp3g03960,
Tp3g03970, Tp3g03980, Tp3g04060, Tp3g04080, Tp3g04120, Tp3g04130, Tp3g04260, Tp3g04370, Tp3g04450, Tp3g04480, Tp3g04540, Tp3g04550, Tp3g04570, Tp3g04590, Tp3g04640, Tp3g04690, Tp3g04800, Tp3g04880, Tp3g04930, Tp3g05090, Tp3g05200, Tp3g05210, Tp3g05290, Tp3g05320, Tp3g05330,
Tp3g05340, Tp3g05390, Tp3g05450, Tp3g05480, Tp3g05510, Tp3g05530, Tp3g05550, Tp3g05600, Tp3g05650, Tp3g05660, Tp3g05810, Tp3g05820, Tp3g05880, Tp3g05970, Tp3g05990, Tp3g06000, Tp3g06010, Tp3g06040, Tp3g06110, Tp3g06250, Tp3g06300, Tp3g06310, Tp3g06320, Tp3g06410, Tp3g06460,
Tp3g06520, Tp3g06530, Tp3g06570, Tp3g06580, Tp3g06620, Tp3g06690, Tp3g06760, Tp3g06770, Tp3g06780, Tp3g06860, Tp3g06870, Tp3g06900, Tp3g06950, Tp3g07010, Tp3g07020, Tp3g07040, Tp3g07110, Tp3g07140, Tp3g07200, Tp3g07270, Tp3g07280, Tp3g07380, Tp3g07410, Tp3g07480, Tp3g07570,
Tp3g07590, Tp3g07600, Tp3g07630, Tp3g07690, Tp3g07730, Tp3g07810, Tp3g07950, Tp3g08000, Tp3g08030, Tp3g08050, Tp3g08070, Tp3g08100, Tp3g08140, Tp3g08170, Tp3g08200, Tp3g08230, Tp3g08240, Tp3g08260, Tp3g08460, Tp3g08540, Tp3g08590, Tp3g08620, Tp3g08630, Tp3g08750, Tp3g08760,
Tp3g08770, Tp3g08820, Tp3g08830, Tp3g08840, Tp3g08950, Tp3g09060, Tp3g09100, Tp3g09110, Tp3g09170, Tp3g09270, Tp3g09280, Tp3g09340, Tp3g09360, Tp3g09460, Tp3g09470, Tp3g09480, Tp3g09490, Tp3g09560, Tp3g09580, Tp3g09590, Tp3g09630, Tp3g09640, Tp3g09660, Tp3g09700, Tp3g09720,
Tp3g09760, Tp3g09800, Tp3g09830, Tp3g09850, Tp3g09860, Tp3g09900, Tp3g09930, Tp3g09940, Tp3g09960, Tp3g09970, Tp3g10050, Tp3g10070, Tp3g10080, Tp3g10160, Tp3g10170, Tp3g10190, Tp3g10250, Tp3g10280, Tp3g10300, Tp3g10310, Tp3g10390, Tp3g10420, Tp3g10430, Tp3g10470, Tp3g10500,
Tp3g10530, Tp3g10550, Tp3g10610, Tp3g10760, Tp3g10950, Tp3g11060, Tp3g11080, Tp3g11130, Tp3g11220, Tp3g11250, Tp3g11380, Tp3g11530, Tp3g11540, Tp3g11550, Tp3g11590, Tp3g11670, Tp3g11700, Tp3g11720, Tp3g11930, Tp3g11940, Tp3g12240, Tp3g12250, Tp3g12260, Tp3g12420, Tp3g12440,
Tp3g12470, Tp3g12480, Tp3g12490, Tp3g12570, Tp3g12580, Tp3g12600, Tp3g12690, Tp3g12700, Tp3g12760, Tp3g12860, Tp3g12950, Tp3g12970, Tp3g13030, Tp3g13050, Tp3g13070, Tp3g13080, Tp3g13150, Tp3g13380, Tp3g13390, Tp3g13400, Tp3g13430, Tp3g13590, Tp3g13680, Tp3g13760, Tp3g13790,
Tp3g13880, Tp3g13890, Tp3g13900, Tp3g13910, Tp3g13980, Tp3g14080, Tp3g14100, Tp3g14140, Tp3g14150, Tp3g14160, Tp3g14220, Tp3g14240, Tp3g14340, Tp3g14390, Tp3g14550, Tp3g14620, Tp3g14690, Tp3g14730, Tp3g14760, Tp3g14780, Tp3g14830, Tp3g14850, Tp3g14870, Tp3g14890, Tp3g14930,
Tp3g14940, Tp3g14970, Tp3g15060, Tp3g15110, Tp3g15190, Tp3g15260, Tp3g15340, Tp3g15380, Tp3g15510, Tp3g15520, Tp3g15540, Tp3g15610, Tp3g15790, Tp3g15840, Tp3g15850, Tp3g15900, Tp3g15930, Tp3g15940, Tp3g15960, Tp3g16050, Tp3g16060, Tp3g16070, Tp3g16160, Tp3g16250, Tp3g16280,
Tp3g16310, Tp3g16380, Tp3g16390, Tp3g16520, Tp3g16550, Tp3g16600, Tp3g16620, Tp3g16690, Tp3g16780, Tp3g16790, Tp3g16840, Tp3g16870, Tp3g16910, Tp3g16960, Tp3g17000, Tp3g17090, Tp3g17260, Tp3g17420, Tp3g17510, Tp3g17520, Tp3g17570, Tp3g17580, Tp3g17610, Tp3g17630, Tp3g17700,
Tp3g17760, Tp3g17800, Tp3g17840, Tp3g17860, Tp3g17870, Tp3g18000, Tp3g18010, Tp3g18030, Tp3g18040, Tp3g18060, Tp3g18100, Tp3g18240, Tp3g18250, Tp3g18310, Tp3g18320, Tp3g18330, Tp3g18380, Tp3g18410, Tp3g18680, Tp3g18700, Tp3g18740, Tp3g18800, Tp3g18820, Tp3g18830, Tp3g18880,
Tp3g18920, Tp3g18940, Tp3g19060, Tp3g19120, Tp3g19170, Tp3g19200, Tp3g19210, Tp3g19250, Tp3g19270, Tp3g19320, Tp3g19330, Tp3g19340, Tp3g19380, Tp3g19400, Tp3g19410, Tp3g19620, Tp3g19640, Tp3g19870, Tp3g19930, Tp3g19990, Tp3g20010, Tp3g20060, Tp3g20110, Tp3g20120, Tp3g20160,
Tp3g20260, Tp3g20390, Tp3g20470, Tp3g20520, Tp3g20590, Tp3g20630, Tp3g20660, Tp3g20760, Tp3g20780, Tp3g20840, Tp3g20960, Tp3g20970, Tp3g21010, Tp3g21080, Tp3g21200, Tp3g21210, Tp3g21240, Tp3g21310, Tp3g21460, Tp3g21490, Tp3g21530, Tp3g21560, Tp3g21580, Tp3g21670, Tp3g21790,
Tp3g21850, Tp3g21920, Tp3g21970, Tp3g22010, Tp3g22130, Tp3g22320, Tp3g22330, Tp3g22350, Tp3g22360, Tp3g22380, Tp3g22390, Tp3g22430, Tp3g22460, Tp3g22540, Tp3g22550, Tp3g22580, Tp3g22640, Tp3g22670, Tp3g22850, Tp3g22940, Tp3g22950, Tp3g22960, Tp3g23010, Tp3g23080, Tp3g23130,
Tp3g23330, Tp3g23360, Tp3g23430, Tp3g23440, Tp3g23480, Tp3g23540, Tp3g23610, Tp3g23860, Tp3g23870, Tp3g23960, Tp3g24090, Tp3g24290, Tp3g24330, Tp3g24440, Tp3g24610, Tp3g24620, Tp3g24670, Tp3g25300, Tp3g26180, Tp3g26330, Tp3g26880, Tp3g27080, Tp3g27450, Tp3g27540, Tp3g27730,
Tp3g27760, Tp3g27920, Tp3g28220, Tp3g28530, Tp3g28630, Tp3g28850, Tp3g28980, Tp3g29240, Tp3g29270, Tp3g29340, Tp3g29350, Tp3g29400, Tp3g29440, Tp3g29460, Tp3g29570, Tp3g29580, Tp3g29720, Tp3g29820, Tp3g29920, Tp3g29950, Tp3g29960, Tp3g29970, Tp3g29980, Tp3g29990, Tp3g30180,
Tp3g30230, Tp3g30340, Tp3g30410, Tp3g30490, Tp3g30540, Tp3g30600, Tp3g30630, Tp3g30640, Tp3g30670, Tp3g30680, Tp3g30790, Tp3g30830, Tp3g30870, Tp3g30920, Tp3g30950, Tp3g31090, Tp3g31140, Tp3g31150, Tp3g31210, Tp3g31270, Tp3g31310, Tp3g31340, Tp3g31350, Tp3g31360, Tp3g31420,
Tp3g31500, Tp3g31520, Tp3g31600, Tp3g31620, Tp3g31790, Tp3g31820, Tp3g32120, Tp3g32210, Tp3g32220, Tp3g32240, Tp3g32260, Tp3g32360, Tp3g32410, Tp3g32490, Tp3g32560, Tp3g32580, Tp3g32760, Tp3g32860, Tp3g32900, Tp3g32980, Tp3g33020, Tp3g33080, Tp3g33200, Tp3g33220, Tp3g33320,
Tp3g33330, Tp3g33360, Tp3g33370, Tp3g33410, Tp3g33420, Tp3g33430, Tp3g33460, Tp3g33470, Tp3g33480, Tp3g33490, Tp3g33530, Tp3g33540, Tp3g33560, Tp3g33580, Tp3g33600, Tp3g33640, Tp3g33660, Tp3g33700, Tp3g33710, Tp3g33760, Tp3g33770, Tp3g33820, Tp3g33860, Tp3g33880, Tp3g33890,
Tp3g33900, Tp3g33910, Tp3g33920, Tp3g33990, Tp3g34100, Tp3g34110, Tp4g00070, Tp4g00100, Tp4g00110, Tp4g00150, Tp4g00170, Tp4g00180, Tp4g00350, Tp4g00440, Tp4g00450, Tp4g00560, Tp4g00630, Tp4g00670, Tp4g00680, Tp4g00710, Tp4g00860, Tp4g00870, Tp4g00880, Tp4g00890, Tp4g00980,
Tp4g01020, Tp4g01230, Tp4g01320, Tp4g01330, Tp4g01380, Tp4g01410, Tp4g01460, Tp4g01500, Tp4g01510, Tp4g01610, Tp4g01650, Tp4g01660, Tp4g01680, Tp4g01710, Tp4g01720, Tp4g01860, Tp4g01880, Tp4g02020, Tp4g02090, Tp4g02210, Tp4g02340, Tp4g02410, Tp4g02420, Tp4g02460, Tp4g02500,
Tp4g02510, Tp4g02760, Tp4g02850, Tp4g02890, Tp4g02900, Tp4g02950, Tp4g02980, Tp4g03060, Tp4g03140, Tp4g03390, Tp4g03460, Tp4g03640, Tp4g03680, Tp4g03720, Tp4g03750, Tp4g03830, Tp4g03850, Tp4g03910, Tp4g04010, Tp4g04100, Tp4g04360, Tp4g04380, Tp4g04450, Tp4g04460, Tp4g04680,
Tp4g04690, Tp4g04780, Tp4g04890, Tp4g05010, Tp4g05200, Tp4g05330, Tp4g05550, Tp4g05810, Tp4g05820, Tp4g05830, Tp4g05860, Tp4g05870, Tp4g05930, Tp4g05950, Tp4g05960, Tp4g06020, Tp4g06150, Tp4g06200, Tp4g06290, Tp4g06310, Tp4g06500, Tp4g07280, Tp4g08210, Tp4g08240, Tp4g08270,
Tp4g08320, Tp4g08380, Tp4g08390, Tp4g08660, Tp4g08740, Tp4g08770, Tp4g09040, Tp4g09160, Tp4g09230, Tp4g09290, Tp4g09910, Tp4g10010, Tp4g10090, Tp4g10330, Tp4g10360, Tp4g10410, Tp4g10490, Tp4g10510, Tp4g10590, Tp4g10650, Tp4g10690, Tp4g10750, Tp4g10800, Tp4g10820, Tp4g10860,
Tp4g10870, Tp4g10900, Tp4g10950, Tp4g10970, Tp4g11000, Tp4g11090, Tp4g11110, Tp4g11150, Tp4g11170, Tp4g11190, Tp4g11280, Tp4g11290, Tp4g11350, Tp4g11380, Tp4g11410, Tp4g11450, Tp4g11670, Tp4g11690, Tp4g11900, Tp4g11910, Tp4g11920, Tp4g11960, Tp4g11970, Tp4g12000, Tp4g12120,
Tp4g12190, Tp4g12270, Tp4g12280, Tp4g12290, Tp4g12330, Tp4g12340, Tp4g12370, Tp4g12400, Tp4g12500, Tp4g12560, Tp4g12580, Tp4g12630, Tp4g12640, Tp4g12770, Tp4g12800, Tp4g12830, Tp4g12860, Tp4g12870, Tp4g12880, Tp4g13000, Tp4g13120, Tp4g13130, Tp4g13210, Tp4g13240, Tp4g13300,
Tp4g13320, Tp4g13340, Tp4g13410, Tp4g13460, Tp4g13470, Tp4g13480, Tp4g13600, Tp4g13630, Tp4g13750, Tp4g13800, Tp4g13830, Tp4g13840, Tp4g13850, Tp4g13870, Tp4g14020, Tp4g14080, Tp4g14120, Tp4g14130, Tp4g14140, Tp4g14170, Tp4g14200, Tp4g14320, Tp4g14330, Tp4g14540, Tp4g14590,
Tp4g14600, Tp4g14670, Tp4g14690, Tp4g14780, Tp4g14870, Tp4g15040, Tp4g15050, Tp4g15150, Tp4g15170, Tp4g15240, Tp4g15320, Tp4g15440, Tp4g15500, Tp4g15550, Tp4g15690, Tp4g15760, Tp4g15780, Tp4g15850, Tp4g15870, Tp4g15890, Tp4g15900, Tp4g15910, Tp4g15960, Tp4g16180, Tp4g16220,
Tp4g16280, Tp4g16440, Tp4g16460, Tp4g16500, Tp4g16550, Tp4g16640, Tp4g16770, Tp4g16820, Tp4g16920, Tp4g16970, Tp4g17000, Tp4g17040, Tp4g17130, Tp4g17190, Tp4g17370, Tp4g17410, Tp4g17480, Tp4g17540, Tp4g17630, Tp4g17720, Tp4g17900, Tp4g18000, Tp4g18010, Tp4g18070, Tp4g18100,
Tp4g18270, Tp4g18370, Tp4g18470, Tp4g18480, Tp4g18500, Tp4g18550, Tp4g18580, Tp4g18600, Tp4g18610, Tp4g18620, Tp4g18680, Tp4g18820, Tp4g18860, Tp4g18950, Tp4g18960, Tp4g19000, Tp4g19130, Tp4g19170, Tp4g19180, Tp4g19190, Tp4g19240, Tp4g19270, Tp4g19310, Tp4g19350, Tp4g19380
